N(7)-methylguanine-tRNA biosynthesis in Tamaricihabitans halophyticus

Class: tRNA modification. Proteins placed by automatic annotation (unreviewed entries).

Member: tRNA (guanine(46)-N(7))-methyltransferase (EC 2.1.1.33). Genes: trmB (EV191_1011321, A0A4V6NRG8)
  guanosine(46) in tRNA + S-adenosyl-L-methionine = N(7)-methylguanosine(46) in tRNA + S-adenosyl-L-homocysteine [RHEA:42708]
